# Bacterial secretion system - Carnobacterium divergens
KEGG pathway cdj03070
Organism: Carnobacterium divergens (Prokaryotes > Bacteria > Bacilli > Carnobacterium)
Genes are placed on KEGG's reference pathway by orthology. The organism may not use every step.
Class: Environmental Information Processing > Membrane transport

Gram-negative bacteria secrete a wide range of proteins whose functions include biogenesis of organelles, such as pilli and flagella, nutrient acquisition, virulence, and efflux of drugs and other toxins. Six distinct secretion systems have been shown to mediate protein export through the inner and outer membranes of Gram-negative bacteria. These pathways are highly conserved throughout the Gram-negative bacterial species. In Gram-positive bacteria, secreted proteins are commonly translocated across the single membrane by the Sec pathway or the two-arginine (Tat) pathway.

Genes:
- BFC22_02145: preprotein translocase subunit SecE [K03073]
- BFC22_03905: preprotein translocase subunit SecG [K03075]
- BFC22_02390: preprotein translocase subunit SecY [K03076]
- BFC22_09330: preprotein translocase subunit YajC [K03210]
- BFC22_01120: hypothetical protein [K03217]
- BFC22_09480: OxaA precursor [K03217]
- BFC22_03630: preprotein translocase subunit SecA [K03070; EC 7.4.2.8]
- BFC22_08030: signal recognition particle-docking protein FtsY [K03110]
- BFC22_08020: signal recognition particle protein [K03106; EC 3.6.5.4]
